Organism: Tarenaya hassleriana
Source: PlantRegMap
Method: promoter scan with the factor's binding motif, no further support

Genes with the motif in their promoter (630):
LOC104798335, LOC104798336, LOC104798346, LOC104798371, LOC104798478, LOC104798501, LOC104798527, LOC104798648, LOC104798870, LOC104798946, LOC104798948, LOC104798949, LOC104798987, LOC104799040, LOC104799089, LOC104799298, LOC104799299, LOC104799326, LOC104799337, LOC104799405, LOC104799430, LOC104799466, LOC104799559, LOC104799608, LOC104799609,
LOC104799611, LOC104799664, LOC104799666, LOC104799850, LOC104799937, LOC104799947, LOC104799976, LOC104799996, LOC104800017, LOC104800042, LOC104800094, LOC104800108, LOC104800164, LOC104800239, LOC104800327, LOC104800410, LOC104800423, LOC104800497, LOC104800528, LOC104800652, LOC104800695, LOC104800712, LOC104800742, LOC104800752, LOC104800759,
LOC104800776, LOC104800841, LOC104800861, LOC104800932, LOC104801007, LOC104801091, LOC104801104, LOC104801167, LOC104801213, LOC104801252, LOC104801264, LOC104801338, LOC104801471, LOC104801556, LOC104801728, LOC104801773, LOC104801819, LOC104801971, LOC104801972, LOC104801988, LOC104802015, LOC104802022, LOC104802060, LOC104802120, LOC104802137,
LOC104802182, LOC104802191, LOC104802217, LOC104802219, LOC104802234, LOC104802239, LOC104802314, LOC104802326, LOC104802386, LOC104802399, LOC104802495, LOC104802510, LOC104802520, LOC104802524, LOC104802534, LOC104802537, LOC104802598, LOC104802629, LOC104802751, LOC104802752, LOC104802786, LOC104802796, LOC104802834, LOC104802982, LOC104803006,
LOC104803087, LOC104803212, LOC104803259, LOC104803262, LOC104803343, LOC104803389, LOC104803689, LOC104803905, LOC104803908, LOC104803933, LOC104803941, LOC104803968, LOC104803988, LOC104804038, LOC104804039, LOC104804052, LOC104804067, LOC104804071, LOC104804112, LOC104804122, LOC104804163, LOC104804194, LOC104804452, LOC104804454, LOC104804456,
LOC104804501, LOC104804535, LOC104804634, LOC104804752, LOC104804767, LOC104804876, LOC104804927, LOC104805019, LOC104805044, LOC104805048, LOC104805153, LOC104805213, LOC104805264, LOC104805341, LOC104805567, LOC104805593, LOC104805651, LOC104805710, LOC104805711, LOC104805845, LOC104805928, LOC104805981, LOC104806080, LOC104806082, LOC104806120,
LOC104806157, LOC104806169, LOC104806172, LOC104806290, LOC104806292, LOC104806355, LOC104806382, LOC104806386, LOC104806387, LOC104806429, LOC104806447, LOC104806471, LOC104806519, LOC104806535, LOC104806537, LOC104806538, LOC104806604, LOC104806614, LOC104806689, LOC104806690, LOC104806719, LOC104806722, LOC104806728, LOC104806748, LOC104806749,
LOC104806759, LOC104806760, LOC104806813, LOC104806848, LOC104806952, LOC104806984, LOC104807095, LOC104807120, LOC104807172, LOC104807187, LOC104807218, LOC104807376, LOC104807511, LOC104807516, LOC104807555, LOC104807593, LOC104807621, LOC104807641, LOC104807649, LOC104807728, LOC104807736, LOC104807737, LOC104807738, LOC104807794, LOC104807798,
LOC104807815, LOC104807848, LOC104807885, LOC104807897, LOC104807899, LOC104807933, LOC104807936, LOC104807978, LOC104807979, LOC104808097, LOC104808130, LOC104808154, LOC104808225, LOC104808466, LOC104808529, LOC104808540, LOC104808619, LOC104808707, LOC104808847, LOC104809037, LOC104809072, LOC104809251, LOC104809252, LOC104809289, LOC104809490,
LOC104809720, LOC104809733, LOC104809736, LOC104809779, LOC104809831, LOC104809832, LOC104809850, LOC104809959, LOC104809962, LOC104810066, LOC104810068, LOC104810078, LOC104810100, LOC104810273, LOC104810322, LOC104810345, LOC104810402, LOC104810693, LOC104810697, LOC104810756, LOC104810765, LOC104810792, LOC104810807, LOC104810812, LOC104810819,
LOC104810827, LOC104810969, LOC104810972, LOC104810996, LOC104811034, LOC104811039, LOC104811051, LOC104811162, LOC104811214, LOC104811219, LOC104811235, LOC104811244, LOC104811262, LOC104811263, LOC104811271, LOC104811282, LOC104811307, LOC104811308, LOC104811309, LOC104811310, LOC104811420, LOC104811538, LOC104811611, LOC104811620, LOC104811624,
LOC104811697, LOC104811941, LOC104812093, LOC104812096, LOC104812302, LOC104812317, LOC104812318, LOC104812337, LOC104812380, LOC104812494, LOC104812495, LOC104812600, LOC104812613, LOC104812622, LOC104812624, LOC104812703, LOC104812726, LOC104812727, LOC104812757, LOC104812804, LOC104812827, LOC104812839, LOC104812963, LOC104813007, LOC104813009,
LOC104813017, LOC104813029, LOC104813036, LOC104813038, LOC104813116, LOC104813204, LOC104813220, LOC104813243, LOC104813244, LOC104813299, LOC104813351, LOC104813384, LOC104813404, LOC104813406, LOC104813419, LOC104813455, LOC104813509, LOC104813512, LOC104813568, LOC104813582, LOC104813602, LOC104813652, LOC104813818, LOC104813880, LOC104813922,
LOC104813941, LOC104814004, LOC104814051, LOC104814145, LOC104814247, LOC104814249, LOC104814288, LOC104814296, LOC104814348, LOC104814366, LOC104814373, LOC104814385, LOC104814414, LOC104814415, LOC104814566, LOC104814645, LOC104814665, LOC104814666, LOC104814760, LOC104814801, LOC104814903, LOC104814907, LOC104814915, LOC104814955, LOC104814979,
LOC104815014, LOC104815084, LOC104815177, LOC104815306, LOC104815337, LOC104815343, LOC104815375, LOC104815379, LOC104815524, LOC104815541, LOC104815543, LOC104815562, LOC104815583, LOC104815593, LOC104815594, LOC104815713, LOC104815722, LOC104815794, LOC104815841, LOC104815868, LOC104815992, LOC104816000, LOC104816054, LOC104816089, LOC104816111,
LOC104816169, LOC104816200, LOC104816213, LOC104816261, LOC104816369, LOC104816447, LOC104816456, LOC104816469, LOC104816517, LOC104816528, LOC104816542, LOC104816547, LOC104816568, LOC104816572, LOC104816612, LOC104816614, LOC104816679, LOC104816755, LOC104816769, LOC104816780, LOC104816883, LOC104816909, LOC104816945, LOC104816973, LOC104816994,
LOC104817060, LOC104817069, LOC104817085, LOC104817169, LOC104817260, LOC104817264, LOC104817309, LOC104817312, LOC104817314, LOC104817325, LOC104817376, LOC104817379, LOC104817383, LOC104817442, LOC104817466, LOC104817467, LOC104817760, LOC104817930, LOC104818040, LOC104818046, LOC104818073, LOC104818115, LOC104818149, LOC104818170, LOC104818192,
LOC104818250, LOC104818288, LOC104818425, LOC104818426, LOC104818448, LOC104818476, LOC104818479, LOC104818480, LOC104818593, LOC104818594, LOC104818613, LOC104818690, LOC104818702, LOC104818740, LOC104818741, LOC104818749, LOC104818759, LOC104818835, LOC104818874, LOC104818885, LOC104818886, LOC104818891, LOC104818899, LOC104818935, LOC104818986,
LOC104818989, LOC104819035, LOC104819052, LOC104819101, LOC104819149, LOC104819176, LOC104819209, LOC104819240, LOC104819264, LOC104819303, LOC104819311, LOC104819343, LOC104819394, LOC104819412, LOC104819417, LOC104819419, LOC104819480, LOC104819606, LOC104819651, LOC104819690, LOC104819742, LOC104819774, LOC104819810, LOC104819832, LOC104819964,
LOC104820497, LOC104820506, LOC104820570, LOC104820612, LOC104820629, LOC104820658, LOC104820719, LOC104820720, LOC104820782, LOC104820869, LOC104820895, LOC104820950, LOC104820955, LOC104820988, LOC104821010, LOC104821025, LOC104821034, LOC104821097, LOC104821282, LOC104821292, LOC104821310, LOC104821321, LOC104821334, LOC104821379, LOC104821513,
LOC104821544, LOC104821556, LOC104821564, LOC104821620, LOC104821653, LOC104821864, LOC104821895, LOC104821921, LOC104821928, LOC104821957, LOC104821993, LOC104822021, LOC104822093, LOC104822104, LOC104822105, LOC104822139, LOC104822153, LOC104822184, LOC104822192, LOC104822288, LOC104822304, LOC104822593, LOC104822631, LOC104822685, LOC104822714,
LOC104822745, LOC104822762, LOC104822772, LOC104822945, LOC104822984, LOC104822986, LOC104823047, LOC104823070, LOC104823089, LOC104823103, LOC104823135, LOC104823155, LOC104823226, LOC104823253, LOC104823256, LOC104823397, LOC104823437, LOC104823543, LOC104823549, LOC104823550, LOC104823618, LOC104823690, LOC104823706, LOC104823715, LOC104823722,
LOC104823773, LOC104823829, LOC104823886, LOC104823926, LOC104824010, LOC104824107, LOC104824243, LOC104824260, LOC104824300, LOC104824312, LOC104824394, LOC104824395, LOC104824400, LOC104824465, LOC104824472, LOC104824543, LOC104824697, LOC104824721, LOC104824822, LOC104824846, LOC104825085, LOC104825244, LOC104825288, LOC104825351, LOC104825600,
LOC104825633, LOC104825696, LOC104825698, LOC104825702, LOC104825705, LOC104825781, LOC104825792, LOC104825873, LOC104825884, LOC104825885, LOC104825970, LOC104825971, LOC104826079, LOC104826091, LOC104826161, LOC104826184, LOC104826197, LOC104826306, LOC104826319, LOC104826325, LOC104826506, LOC104826559, LOC104826602, LOC104826755, LOC104826905,
LOC104827044, LOC104827054, LOC104827106, LOC104827115, LOC104827126, LOC104827193, LOC104827223, LOC104827244, LOC104827285, LOC104827384, LOC104827402, LOC104827438, LOC104827499, LOC104827517, LOC104827537, LOC104827549, LOC104827566, LOC104827574, LOC104827584, LOC104827611, LOC104827656, LOC104827692, LOC104827729, LOC104827732, TRNAA-CGC,
TRNAA-UGC, TRNAF-GAA, TRNAP-CGG, TRNAS-AGA, TRNAW-CCA

Regulon: LOC104808677 targets
Product: transcription factor bHLH77
